Carbon fixation in photosynthetic organisms - Corynebacterium occultum
KEGG pathway cok00710
Organism: Corynebacterium occultum (Prokaryotes > Bacteria > Actinomycetota > Corynebacterium)
The steps and any description are KEGG's general ones. This genome's genes are matched to them by orthology.
Class: Metabolism > Energy metabolism

CAM (Crassulacean acid metabolism), dark (module M00168, complete in this genome)
(1) Phosphoenolpyruvate + CO2 => Oxaloacetate. Orthophosphate + Oxaloacetate <=> H2O + Phosphoenolpyruvate + CO2 (R00345, EC 4.1.1.31). Catalysed by phosphoenolpyruvate carboxylase: ppc (COCCU_07720).
(2) Oxaloacetate => (S)-Malate. (S)-Malate + NAD+ <=> Oxaloacetate + NADH + H+ (R00342, EC 1.1.1.37). Catalysed by malate dehydrogenase: mdh (COCCU_10660).

Reductive pentose phosphate cycle (Calvin cycle) (module M00165, partly present)
(1) CO2 + D-Ribulose 1,5-bisphosphate => 3-Phospho-D-glycerate. Reaction R00024. No gene is listed for this step.
(2) 3-Phospho-D-glycerate => 3-Phospho-D-glyceroyl phosphate. ATP + 3-Phospho-D-glycerate <=> ADP + 3-Phospho-D-glyceroyl phosphate (R01512, EC 2.7.2.3). Catalysed by phosphoglycerate kinase: pgk (COCCU_07730).
(3) 3-Phospho-D-glyceroyl phosphate => D-Glyceraldehyde 3-phosphate. D-Glyceraldehyde 3-phosphate + Orthophosphate + NAD+ <=> 3-Phospho-D-glyceroyl phosphate + NADH + H+ (R01061, EC 1.2.1.12). Catalysed by glyceraldehyde 3-phosphate dehydrogenase (phosphorylating): gap1 (COCCU_04325), gap2 (COCCU_07735).
(4) D-Glyceraldehyde 3-phosphate <=> Glycerone phosphate (R01015, EC 5.3.1.1). Catalysed by triosephosphate isomerase (TIM): tpiA (COCCU_07725).
(5) D-Glyceraldehyde 3-phosphate + Glycerone phosphate => D-Fructose 1,6-bisphosphate. D-Fructose 1,6-bisphosphate <=> Glycerone phosphate + D-Glyceraldehyde 3-phosphate (R01068, EC 4.1.2.13). Catalysed by fructose-bisphosphate aldolase, class II: fba (COCCU_12445).
(6) D-Fructose 1,6-bisphosphate => D-Fructose 6-phosphate. D-Fructose 1,6-bisphosphate + H2O <=> D-Fructose 6-phosphate + Orthophosphate (R00762, EC 3.1.3.11). Catalysed by fructose-1,6-bisphosphatase II: glpX (COCCU_04700).
(7) D-Fructose 6-phosphate + D-Glyceraldehyde 3-phosphate <=> D-Erythrose 4-phosphate + D-Xylulose 5-phosphate (R01067, EC 2.2.1.1). Catalysed by transketolase: tkt (COCCU_07690).
(8) D-Erythrose 4-phosphate + Glycerone phosphate => Sedoheptulose 1,7-bisphosphate. Sedoheptulose 1,7-bisphosphate <=> Glycerone phosphate + D-Erythrose 4-phosphate (R01829, EC 4.1.2.13). Catalysed by fructose-bisphosphate aldolase, class II: fba.
(9) From the product of step 7: D-Erythrose 4-phosphate + D-Fructose 6-phosphate => Sedoheptulose 7-phosphate + D-Glyceraldehyde 3-phosphate. Sedoheptulose 7-phosphate + D-Glyceraldehyde 3-phosphate <=> D-Erythrose 4-phosphate + D-Fructose 6-phosphate (R08575, EC 2.2.1.2). Catalysed by transaldolase: tal (COCCU_07695).
(10) From the product of step 8: Sedoheptulose 1,7-bisphosphate => Sedoheptulose 7-phosphate. Reaction R01845. No gene is listed for this step.
(11) Sedoheptulose 7-phosphate + D-Glyceraldehyde 3-phosphate <=> D-Ribose 5-phosphate + D-Xylulose 5-phosphate (R01641, EC 2.2.1.1). Catalysed by transketolase: tkt.
(12) D-Ribose 5-phosphate <=> D-Ribulose 5-phosphate (R01056, EC 5.3.1.6). Catalysed by ribose 5-phosphate isomerase B: rpiB (COCCU_10825).
(13) From the product of step 11: D-Xylulose 5-phosphate => D-Ribulose 5-phosphate. D-Ribulose 5-phosphate <=> D-Xylulose 5-phosphate (R01529, EC 5.1.3.1). Catalysed by ribulose-phosphate 3-epimerase: rpe (COCCU_07785).
(14) D-Ribulose 5-phosphate => D-Ribulose 1,5-bisphosphate. Reaction R01523. No gene is listed for this step.

Modules complete in this genome
CAM (Crassulacean acid metabolism), dark (M00168)
